ABC transporters - Pseudoalteromonas translucida KMM 520
KEGG pathway ptn02010
Organism: Pseudoalteromonas translucida KMM 520 (Prokaryotes > Bacteria > other Gammaproteobacteria > Pseudoalteromonas)
Derived from the reference map by orthology, which does not show that the pathway is active here.
Class: Environmental Information Processing > Membrane transport

The ATP-binding cassette (ABC) transporters form one of the largest known protein families, and are widespread in bacteria, archaea, and eukaryotes. They couple ATP hydrolysis to active transport of a wide variety of substrates such as ions, sugars, lipids, sterols, peptides, proteins, and drugs. The structure of a prokaryotic ABC transporter usually consists of three components; typically two integral membrane proteins each having six transmembrane segments, two peripheral proteins that bind and hydrolyze ATP, and a periplasmic (or lipoprotein) substrate-binding protein. Many of the genes for the three components form operons as in fact observed in many bacterial and archaeal genomes. On the other hand, in a typical eukaryotic ABC transporter, the membrane spanning protein and the ATP-binding protein are fused, forming a multi-domain protein with the membrane-spanning domain (MSD) and the nucleotide-binding domain (NBD).

[Interactions and regulation (reference wiring, genes placed by orthology)]
- Key: -> activation, -| inhibition, => induced expression, =| repressed expression, --- binding, -+- dissociation, ..> indirect effect, -/- lost interaction, ... state change.
- Orthophosphate is linked to the complex of pstB + pstA + pstC + pstS (relation type not given)
- Sodium cation is linked to the complex of natA + natB (relation type not given)
- Fe3+ is linked to the complex of afuC + afuB + afuA (relation type not given)
- Molybdate is linked to modF (relation type not given)
- Lipoprotein is linked to the complex of lolD + lolE (relation type not given)
- Heme is linked to ccmC (relation type not given)
- Phospholipid is linked to the complex of mlaF + mlaE + mlaC + mlaD + mlaB (relation type not given)
- Vitamin B12 is linked to btuF (relation type not given)

[Genes]
- modF (PTRA_a3324): molybdate transport system ATP-binding protein [K05776]
- afuA (PTRA_a2003): iron(III) transport system substrate-binding protein [K02012]
- afuA (PTRA_a3198): iron(III) transport system substrate-binding protein [K02012]
- afuB (PTRA_a2004): iron(III) transport system permease protein [K02011]
- afuB (PTRA_a3197): iron(III) transport system permease protein [K02011]
- afuC (PTRA_a2005): iron(III) transport system ATP-binding protein [K02010; EC 7.2.2.7]
- afuC (PTRA_a3196): iron(III) transport system ATP-binding protein [K02010; EC 7.2.2.7]
- mlaC (PTRA_a1319): phospholipid transport system substrate-binding protein [K07323]
- mlaC (PTRA_a3062): phospholipid transport system substrate-binding protein [K07323]
- mlaD (PTRA_a3064): phospholipid/cholesterol/gamma-HCH transport system substrate-binding protein [K02067]
- mlaE (PTRA_a3066): phospholipid/cholesterol/gamma-HCH transport system permease protein [K02066]
- mlaB (PTRA_a3061): phospholipid transport system transporter-binding protein [K07122]
- mlaF (PTRA_a3067): phospholipid/cholesterol/gamma-HCH transport system ATP-binding protein [K02065]
- pstS (PTRA_a0680): phosphate transport system substrate-binding protein [K02040]
- pstC (PTRA_a0329): phosphate transport system permease protein [K02037]
- pstA (PTRA_a0330): phosphate transport system permease protein [K02038]
- pstB (PTRA_a0331): phosphate transport system ATP-binding protein [K02036; EC 7.3.2.1]
- dppA (PTRA_a2517): dipeptide transport system substrate-binding protein [K19226]
- dppB (PTRA_a2518): dipeptide transport system permease protein [K19227]
- dppC (PTRA_a2519): dipeptide transport system permease protein [K19228]
- dppD (PTRA_a2520): dipeptide transport system ATP-binding protein [K19229]
- dppF (PTRA_a2521): dipeptide transport system ATP-binding protein [K19230]
- btuF (PTRA_a3086): vitamin B12 transport system substrate-binding protein [K06858]
- natB (PTRA_a2020): sodium transport system permease protein [K09696]
- natA (PTRA_a2021): sodium transport system ATP-binding protein [K09697; EC 7.2.2.4]
- lolE (PTRA_a1750): lipoprotein-releasing system permease protein [K09808]
- lolE (PTRA_a1752): lipoprotein-releasing system permease protein [K09808]
- lolD (PTRA_a1751): lipoprotein-releasing system ATP-binding protein [K09810; EC 7.6.2.-]
- ccmD (PTRA_a0943): heme exporter protein [K02196]
- ccmC (PTRA_a0942): heme exporter protein [K02195]
